Organism: Panicum hallii
Source: MapMan bin assignment (PLAZA 5.0)

Genes assigned to this bin (9):
Pahal.2G319800, Pahal.4G057100, Pahal.9G029400, Pahal.1G025600, Pahal.1G056200, Pahal.5G093700, Pahal.9G396400, Pahal.6G269933, Pahal.3G073400

MapMan bin: Cell cycle organisation > cell cycle control > cyclin-dependent regulation > cyclin-dependent protein kinase inhibitor activities > inhibitor (SIM)
Identifier: 13.1.1.3.2
Parent bin: Cell cycle organisation > cell cycle control > cyclin-dependent regulation > cyclin-dependent protein kinase inhibitor activities
